XMP biosynthesis via de novo pathway in Methylobacterium planeticum

Class: Purine metabolism. Proteins placed by automatic annotation (unreviewed entries).

Sub-pathway: XMP from IMP
Step 1 of 1: IMP dehydrogenase (EC 1.1.1.205). Genes: guaB (F6X51_00210, A0A6N6MY36)
  IMP + NAD(+) + H2O = XMP + NADH + H(+) [RHEA:11708]
